A KEGG organism pathway
Organism: Serpentinimonas maccroryi (Prokaryotes > Bacteria > Betaproteobacteria > Serpentinimonas)
Genes are placed on KEGG's reference pathway by orthology. The organism may not use every step.

## Reaction sequence 1 (genes listed for only part of it)
(1) Pyruvate => (R)-2-Methylmalate. Reaction R07399. No gene is listed for this step.
(2) (R)-2-Methylmalate <=> 2-Methylmaleate. (R)-2-Methylmalate <=> 2-Methylmaleate + H2O (R03896, EC 4.2.1.35). Catalysed by 3-isopropylmalate/(R)-2-methylmalate dehydratase large subunit: leuC (SMCB_1657); 3-isopropylmalate/(R)-2-methylmalate dehydratase small subunit: leuD (SMCB_1659).
(3) 2-Methylmaleate <=> D-erythro-3-Methylmalate. 2-Methylmaleate + H2O <=> D-erythro-3-Methylmalate (R03898, EC 4.2.1.35). Catalysed by 3-isopropylmalate/(R)-2-methylmalate dehydratase large subunit: leuC; 3-isopropylmalate/(R)-2-methylmalate dehydratase small subunit: leuD.
(4) D-erythro-3-Methylmalate <=> 2-Oxobutanoate. 2-Oxobutanoate + CO2 + NADH + H+ <=> D-erythro-3-Methylmalate + NAD+ (R00994, EC 1.1.1.85). Catalysed by 3-isopropylmalate dehydrogenase: leuB (SMCB_1660).

## Further reactions
* Pyruvate => Parapyruvate. Parapyruvate <=> 2 Pyruvate (R00008, EC 4.1.3.17). Catalysed by 4-hydroxy-4-methyl-2-oxoglutarate aldolase: SMCB_0792.
* Pyruvate => (S)-2-Acetolactate. (S)-2-Acetolactate + CO2 <=> 2 Pyruvate (R00226, EC 2.2.1.6). Catalysed by acetolactate synthase I/II/III large subunit: SMCB_0740, SMCB_1251, SMCB_1491; acetolactate synthase I/III small subunit: ilvH (SMCB_1490).
* Propanoyl-CoA + Glyoxylate <=> L-erythro-3-Methylmalyl-CoA (R00934, EC 4.1.3.24). Catalysed by malyl-CoA/(S)-citramalyl-CoA lyase: SMCB_1586.
* Itaconate <=> Itaconyl-CoA. ATP + Itaconate + CoA <=> ADP + Orthophosphate + Itaconyl-CoA (R02404, EC 6.2.1.5). Catalysed by succinyl-CoA synthetase alpha subunit: SMCB_1803; succinyl-CoA synthetase beta subunit: SMCB_1802.
* (3S)-Citramalyl-CoA <=> Pyruvate. (3S)-Citramalyl-CoA <=> Acetyl-CoA + Pyruvate (R00237, EC 4.1.3.25). Catalysed by malyl-CoA/(S)-citramalyl-CoA lyase: SMCB_1586.

Name of this pathway: C5-Branched dibasic acid metabolism - Serpentinimonas maccroryi
KEGG pathway cbab00660
Class: Metabolism > Carbohydrate metabolism
